Ergothioneine biosynthesis in Actinomadura harenae

Class: Amino-acid biosynthesis. Proteins placed by automatic annotation (unreviewed entries).

Member: glutamate--cysteine ligase (EC 6.3.2.2). Genes: egtA (EBO15_14920, A0A3M2M2H9)
  L-cysteine + L-glutamate + ATP = gamma-L-glutamyl-L-cysteine + ADP + phosphate + H(+) [RHEA:13285]
Member: L-histidine N(alpha)-methyltransferase (EC 2.1.1.44). Genes: egtD (EBO15_14935, A0A3M2M2A1)
  L-histidine + 3 S-adenosyl-L-methionine = hercynine + 3 S-adenosyl-L-homocysteine + 3 H(+) [RHEA:38471]
Member: gamma-glutamyl hercynylcysteine S-oxide synthase (EC 1.14.99.50). Genes: egtB (EBO15_14925, A0A3M2M5J8)
  gamma-L-glutamyl-L-cysteine + hercynine + O2 = gamma-L-glutamyl-hercynylcysteine S-oxide + H2O [RHEA:42672]
